caffeoylglucarate biosynthesis

Organism: Eucalyptus grandis
Source: EgrandisCyc enzyme list, placed on PMN pathways by enzyme name (computationally predicted pathway/genome database)

Reaction steps:
1. trans-caffeate + coenzyme A + ATP => (E)-caffeoyl-CoA + AMP + diphosphate (EC 6.2.1.12; RXN-1126)
   no enzyme is linked to this step in the database
2. (E)-caffeoyl-CoA + L-quinate <=> chlorogenate + coenzyme A (EC 2.3.1; RXN-2622)
   no enzyme is linked to this step in the database
3. D-glucarate + chlorogenate => 2-O-caffeoylglucarate + L-quinate (EC 2.3.1.98; 2.3.1.98-RXN)
   enzyme: chlorogenic acid:glucaric acid O-caffeoyltransferase, encoded by Eucgr.H04541

Genes (1): Eucgr.H04541

Identifier: PWY-6673
Pathway class: Phenylpropanoid Derivative Biosynthesis
Linked pathways: trans-caffeate -> phenylpropanoid biosynthesis, initial reactions
Evidence in the reference record: computational

Summary (from the reference record of this pathway):
In Solanum lycopersicum cotyledons, the major intermediates of phenylpropanoid metabolism are chlorogenic acid and 2-O-caffeoylglucarate. In quantitative analysis these two compounds appear to be in a precursor-product relation. Protein extracts of tomato cotyledons were able to catalyze the formation of caffeoylglucaric acid when chlorogenic acid was supplied as the acyl donor [PMID 16665274]. Glucaric acid is the oxidation product of glucose and 2-O-caffeoylglucarate is the acylated product. The biosynthesis of the hydrocinnamic acid esters has for long been thought be similar to the caffeic acid ester, the chlorogenic acid. Alternate routes of enzymic synthesis are being pursued such as the possibility of chlorogenic acid acting as an acyl donor molecule for caffeoyltransferases [PMID 16667263]. Leaves of Solanum lycopersicum plants accumulate caffeate esters with quinate, glucarate and galactarate. These esters are formed by the action of three enzymes; caffeate CoA ligase, caffeoyl-CoA quinate caffeoyltransferase and chlorogenate-glucarate caffeoyltransferase as shown in the above pathway [PMID 20880851].
